MapMan bin: Protein biosynthesis > organelle machinery > mitochondrial ribosome biogenesis > large ribosomal subunit proteome > component uL4m
Species: Glycine max
Database: MapMan bin assignment (MapMan store resource 533)
Identifier: 17.6.1.2.4
Parent bin: Protein biosynthesis > organelle machinery > mitochondrial ribosome biogenesis > large ribosomal subunit proteome

Genes assigned to this bin (2):
- LOC100784680 (50S ribosomal protein L4)
- LOC100804238 (50S ribosomal protein L4-like)
